Organism: Pisum sativum
Source: MapMan bin assignment (PLAZA 5.0)

Protease (1):
Psat5g011960

Protease (2):
Psat1g149440, Psat7g088320

Stabilizing factor (5):
Psat6g204040, Psat6g204800, Psat6g204960, Psat6g204920, Psat6g205080

Factor (1):
Psat6g169400

Photoprotective factor (1):
Psat5g223120

Assembly factor (1):
Psat5g093920

Assembly factor (1):
Psat7g064320

Assembly factor (1):
Psat1g057880

MapMan bin: Photosynthesis > photophosphorylation > photosystem II > repair and reassembly cycle
Identifier: 1.1.1.4
Parent bin: Photosynthesis > photophosphorylation > photosystem II
Child terms with annotated genes: Photosynthesis > photophosphorylation > photosystem II > repair and reassembly cycle > protease (FtsH1/5) (1); Photosynthesis > photophosphorylation > photosystem II > repair and reassembly cycle > protease (FtsH2/8) (2); Photosynthesis > photophosphorylation > photosystem II > repair and reassembly cycle > stabilizing factor (ELIP) (5); Photosynthesis > photophosphorylation > photosystem II > repair and reassembly cycle > repair factor (PPL1) (1); Photosynthesis > photophosphorylation > photosystem II > repair and reassembly cycle > photoprotective factor (MPH1) (1); Photosynthesis > photophosphorylation > photosystem II > repair and reassembly cycle > assembly factor (HHL1) (1); Photosynthesis > photophosphorylation > photosystem II > repair and reassembly cycle > assembly factor (MET1) (1); Photosynthesis > photophosphorylation > photosystem II > repair and reassembly cycle > assembly factor (CYP38) (1)
